RNA processing (part 2 of 2)
Gossypium hirsutum, MapMan bin assignment (PLAZA 5.0)

Identifier: 16
Child terms with annotated genes: RNA processing > RNA 5'-end capping (20); RNA processing > messenger ribonucleoparticle (mRNP) export (88); RNA processing > organelle machinery (323); RNA processing > pre-mRNA splicing (421); RNA processing > RNA 3'-end processing (112); RNA processing > RNA surveillance (163); RNA processing > RNA modification (218); RNA processing > ribonuclease activities (49); RNA processing > RNA chaperone activities (22); RNA processing > mRNA sequestration (114); RNA processing > mRNA silencing (73)

RNA processing > pre-mRNA splicing, continued:
Gohir.D13G189600, Gohir.D10G122100, Gohir.D11G176300, Gohir.D12G117400, Gohir.A05G293800, Gohir.D05G244500, Gohir.D10G194400, Gohir.D12G015400, Gohir.D04G159700, Gohir.A11G146900, Gohir.D08G076900, Gohir.D05G182500, Gohir.A01G218600, Gohir.D08G079000, Gohir.A08G225100, Gohir.1Z049411, Gohir.A13G102800, Gohir.A07G140500, Gohir.A10G220000, Gohir.A13G224050, Gohir.A13G000800, Gohir.A03G140600, Gohir.D11G153600, Gohir.A04G118000, Gohir.A05G102701,
Gohir.D12G005100, Gohir.D06G104300, Gohir.D06G173600, Gohir.D02G134800, Gohir.A10G073101, Gohir.D13G071400, Gohir.A08G062200, Gohir.A08G238900, Gohir.A05G307866, Gohir.A09G014400, Gohir.D10G134200, Gohir.A01G232000, Gohir.D09G134600, Gohir.A02G039500, Gohir.A12G260700, Gohir.A05G036200, Gohir.D13G173300, Gohir.A09G139900, Gohir.D10G219000, Gohir.D08G245500, Gohir.A09G238100

RNA processing > RNA 3'-end processing (112):
Gohir.A01G125300, Gohir.A01G125350, Gohir.A01G227200, Gohir.A02G055700, Gohir.A02G128200, Gohir.A03G061300, Gohir.A04G046440, Gohir.A04G066000, Gohir.A04G066100, Gohir.A04G066200, Gohir.A04G095500, Gohir.A04G137400, Gohir.A04G142900, Gohir.A05G032000, Gohir.A05G045100, Gohir.A05G051500, Gohir.A05G071600, Gohir.A05G215400, Gohir.A05G247600, Gohir.A05G289300, Gohir.A05G364100, Gohir.A06G091300, Gohir.A06G110700, Gohir.A06G146700, Gohir.A06G170700,
Gohir.A06G175900, Gohir.A06G175902, Gohir.A07G013200, Gohir.A07G022233, Gohir.A07G026300, Gohir.A07G044900, Gohir.A07G067300, Gohir.A08G094762, Gohir.A08G095000, Gohir.A08G099800, Gohir.A08G168800, Gohir.A09G043600, Gohir.A09G048000, Gohir.A09G081000, Gohir.A09G176100, Gohir.A09G180800, Gohir.A10G183800, Gohir.A11G032300, Gohir.A11G032366, Gohir.A12G015700, Gohir.A12G045500, Gohir.A12G049000, Gohir.A12G179500, Gohir.A12G195600, Gohir.A12G215700,
Gohir.A12G256700, Gohir.A13G036300, Gohir.A13G068400, Gohir.A13G184900, Gohir.D01G112900, Gohir.D01G217000, Gohir.D02G060800, Gohir.D02G060900, Gohir.D03G039700, Gohir.D03G104700, Gohir.D04G050600, Gohir.D04G104060, Gohir.D04G104072, Gohir.D04G104084, Gohir.D04G104100, Gohir.D04G104200, Gohir.D04G104300, Gohir.D04G135400, Gohir.D04G180600, Gohir.D04G186200, Gohir.D05G033500, Gohir.D05G046800, Gohir.D05G053000, Gohir.D05G074500, Gohir.D05G109701,
Gohir.D05G218640, Gohir.D05G218680, Gohir.D05G249100, Gohir.D05G290700, Gohir.D06G090600, Gohir.D06G114601, Gohir.D06G152500, Gohir.D06G178500, Gohir.D06G185500, Gohir.D07G013000, Gohir.D07G024600, Gohir.D07G024800, Gohir.D07G030200, Gohir.D07G049400, Gohir.D07G071900, Gohir.D08G105600, Gohir.D08G111000, Gohir.D08G187300, Gohir.D08G202000, Gohir.D09G045100, Gohir.D09G049200, Gohir.D09G081100, Gohir.D09G171800, Gohir.D09G175600, Gohir.D10G190800,
Gohir.D11G035600, Gohir.D11G132850, Gohir.D12G016000, Gohir.D12G044500, Gohir.D12G047700, Gohir.D12G182100, Gohir.D12G198400, Gohir.D12G218300, Gohir.D12G258000, Gohir.D13G034600, Gohir.D13G053300, Gohir.D13G191400

RNA processing > RNA surveillance (163):
Gohir.A01G009000, Gohir.A01G038600, Gohir.A01G064120, Gohir.A01G091900, Gohir.A01G198400, Gohir.A02G140600, Gohir.A02G158900, Gohir.A03G034600, Gohir.A03G048400, Gohir.A03G097200, Gohir.A03G097600, Gohir.A04G053600, Gohir.A04G144700, Gohir.A05G065100, Gohir.A05G098900, Gohir.A05G100500, Gohir.A05G101900, Gohir.A05G104600, Gohir.A05G177300, Gohir.A05G179700, Gohir.A05G187400, Gohir.A05G233200, Gohir.A05G238100, Gohir.A05G257200, Gohir.A05G374200,
Gohir.A05G411500, Gohir.A06G074300, Gohir.A06G106400, Gohir.A06G144700, Gohir.A07G013500, Gohir.A07G081100, Gohir.A07G093300, Gohir.A07G111801, Gohir.A07G142800, Gohir.A07G171800, Gohir.A07G183800, Gohir.A08G000088, Gohir.A08G000137, Gohir.A08G006700, Gohir.A08G007000, Gohir.A08G025700, Gohir.A08G032700, Gohir.A08G036800, Gohir.A08G083762, Gohir.A08G130200, Gohir.A08G145700, Gohir.A08G162300, Gohir.A08G232900, Gohir.A08G243900, Gohir.A09G028500,
Gohir.A09G067600, Gohir.A09G067700, Gohir.A09G097600, Gohir.A09G112400, Gohir.A09G129500, Gohir.A09G141400, Gohir.A10G082900, Gohir.A10G205700, Gohir.A11G078000, Gohir.A11G087100, Gohir.A11G094100, Gohir.A11G156400, Gohir.A11G223700, Gohir.A11G231400, Gohir.A11G256200, Gohir.A11G257900, Gohir.A11G318500, Gohir.A12G095700, Gohir.A12G128900, Gohir.A12G172300, Gohir.A13G097300, Gohir.A13G105600, Gohir.A13G105700, Gohir.A13G153033, Gohir.A13G161700,
Gohir.A13G161900, Gohir.A13G164100, Gohir.A13G182000, Gohir.A13G186200, Gohir.A13G229400, Gohir.A13G229800, Gohir.D01G008666, Gohir.D01G026200, Gohir.D01G026500, Gohir.D01G051200, Gohir.D01G062100, Gohir.D01G090600, Gohir.D01G188600, Gohir.D02G116700, Gohir.D03G050900, Gohir.D03G118700, Gohir.D03G133700, Gohir.D04G004500, Gohir.D04G041300, Gohir.D04G094600, Gohir.D04G189200, Gohir.D05G067700, Gohir.D05G098901, Gohir.D05G100300, Gohir.D05G101600,
Gohir.D05G104400, Gohir.D05G180650, Gohir.D05G180700, Gohir.D05G190300, Gohir.D05G235600, Gohir.D05G240100, Gohir.D05G258700, Gohir.D06G073100, Gohir.D06G093150, Gohir.D06G108600, Gohir.D06G150500, Gohir.D07G013300, Gohir.D07G086700, Gohir.D07G097900, Gohir.D07G115400, Gohir.D07G148600, Gohir.D07G154800, Gohir.D07G178500, Gohir.D07G190500, Gohir.D08G008800, Gohir.D08G010100, Gohir.D08G016900, Gohir.D08G017100, Gohir.D08G036200, Gohir.D08G043600,
Gohir.D08G047400, Gohir.D08G151600, Gohir.D08G182300, Gohir.D08G253100, Gohir.D08G264800, Gohir.D09G028100, Gohir.D09G067300, Gohir.D09G067400, Gohir.D09G097301, Gohir.D09G109100, Gohir.D09G125500, Gohir.D09G133300, Gohir.D10G105100, Gohir.D10G214000, Gohir.D11G082333, Gohir.D11G082400, Gohir.D11G091500, Gohir.D11G099100, Gohir.D11G163500, Gohir.D11G226800, Gohir.D11G242700, Gohir.D11G265900, Gohir.D11G267900, Gohir.D11G336900, Gohir.D11G337700,
Gohir.D12G098300, Gohir.D12G174700, Gohir.D13G101300, Gohir.D13G108500, Gohir.D13G109400, Gohir.D13G157400, Gohir.D13G167000, Gohir.D13G172100, Gohir.D13G172300, Gohir.D13G185200, Gohir.D13G193000, Gohir.D13G235000, Gohir.D13G235300

RNA processing > RNA modification (218):
Gohir.1Z049564, Gohir.D11G202680, Gohir.A05G079350, Gohir.D09G158500, Gohir.D01G013500, Gohir.A09G184900, Gohir.A05G273000, Gohir.D03G033700, Gohir.A07G074600, Gohir.D13G007800, Gohir.D01G174800, Gohir.D09G015800, Gohir.D07G134900, Gohir.D13G127300, Gohir.D12G167900, Gohir.A04G087700, Gohir.D03G039900, Gohir.A06G000101, Gohir.A01G012300, Gohir.A08G206200, Gohir.D09G036900, Gohir.A04G052200, Gohir.A03G215300, Gohir.A01G006900, Gohir.A05G186900,
Gohir.D03G133900, Gohir.A01G036000, Gohir.D12G125000, Gohir.A04G127600, Gohir.A05G181600, Gohir.A09G111700, Gohir.D11G349300, Gohir.A11G175700, Gohir.A10G243400, Gohir.A12G003600, Gohir.A08G135800, Gohir.D05G186100, Gohir.A11G167500, Gohir.A11G254200, Gohir.A10G227266, Gohir.D10G190300, Gohir.D12G093500, Gohir.A09G027800, Gohir.A06G168500, Gohir.D06G176900, Gohir.D11G173800, Gohir.A12G105450, Gohir.D10G065200, Gohir.A01G154700, Gohir.D11G264000,
Gohir.D03G113100, Gohir.A08G014700, Gohir.D06G153000, Gohir.D09G250100, Gohir.A05G354600, Gohir.A11G196650, Gohir.D06G058900, Gohir.D07G201400, Gohir.A09G163900, Gohir.A06G085800, Gohir.A04G053650, Gohir.A07G180200, Gohir.A06G178100, Gohir.D05G115600, Gohir.D06G036200, Gohir.D02G210201, Gohir.1Z049515, Gohir.D05G178600, Gohir.D05G173400, Gohir.D13G109600, Gohir.A10G143450, Gohir.A10G143500, Gohir.D04G130600, Gohir.1Z049570, Gohir.D13G060400,
Gohir.A03G034400, Gohir.D09G108300, Gohir.D12G109300, Gohir.D10G123450, Gohir.D02G139050, Gohir.A12G092500, Gohir.A13G106500, Gohir.A12G239300, Gohir.A01G183800, Gohir.D10G240500, Gohir.D04G087600, Gohir.A12G164800, Gohir.D01G007000, Gohir.D13G090800, Gohir.A03G000004, Gohir.A11G119800, Gohir.D02G067400, Gohir.D11G269400, Gohir.A05G181300, Gohir.D06G040600, Gohir.A07G195000, Gohir.A06G174500, Gohir.A09G035700, Gohir.D06G085100, Gohir.D05G189800,
Gohir.D02G138850, Gohir.A06G147200, Gohir.A11G259200, Gohir.D08G025300, Gohir.A08G070300, Gohir.D03G024900, Gohir.A08G070200, Gohir.D08G275100, Gohir.A05G183200, Gohir.D01G023589, Gohir.A13G061500, Gohir.D04G091700, Gohir.A13G075200, Gohir.A12G004300, Gohir.A13G086645, Gohir.A06G174200, Gohir.D02G064500, Gohir.1Z049410, Gohir.A05G175500, Gohir.D02G062600, Gohir.D07G067800, Gohir.D12G003300, Gohir.D10G241200, Gohir.A03G024400, Gohir.A01G008100,
Gohir.A08G143700, Gohir.D02G013300, Gohir.A01G052750, Gohir.D10G240800, Gohir.A02G058800, Gohir.A03G053960, Gohir.A03G053840, Gohir.D10G001400, Gohir.D05G184300, Gohir.A02G012500, Gohir.A06G039700, Gohir.D05G268800, Gohir.A02G146800, Gohir.A07G130500, Gohir.A05G267200, Gohir.D01G146900, Gohir.D13G235900, Gohir.D05G275400, Gohir.1Z049437, Gohir.A02G086600, Gohir.A05G116048, Gohir.A02G061800, Gohir.D01G222101, Gohir.D03G144100, Gohir.A12G121200,
Gohir.D09G179800, Gohir.D05G373600, Gohir.A05G115100, Gohir.D12G215300, Gohir.D04G008700, Gohir.D12G004000, Gohir.A02G000100, Gohir.A01G232100, Gohir.A06G060550, Gohir.A12G164700, Gohir.A09G017100, Gohir.A06G174400, Gohir.A10G063600, Gohir.D04G058500, Gohir.A13G230400, Gohir.D05G184600, Gohir.D09G062800, Gohir.A09G163000, Gohir.D09G027100, Gohir.D08G223000, Gohir.D11G183500, Gohir.A11G144400, Gohir.A08G213300, Gohir.D12G240500, Gohir.D08G096700,
Gohir.A01G069800, Gohir.A11G290200, Gohir.A10G001200, Gohir.D09G159400, Gohir.A12G000201, Gohir.A09G249500, Gohir.D11G269100, Gohir.D07G187100, Gohir.D08G164700, Gohir.D11G088500, Gohir.D07G079300, Gohir.D08G230400, Gohir.D01G008200, Gohir.D03G178200, Gohir.A05G406900, Gohir.D08G275428, Gohir.A12G105400, Gohir.A02G155700, Gohir.A11G259000, Gohir.D11G124600, Gohir.A04G090600, Gohir.D12G167800, Gohir.D04G128100, Gohir.A02G129100, Gohir.A11G159700,
Gohir.A11G084400, Gohir.A05G170300, Gohir.D11G165800, Gohir.A09G063900, Gohir.D06G184400, Gohir.D01G057000, Gohir.A13G123400, Gohir.D08G156600, Gohir.D04G172300, Gohir.D08G078800, Gohir.D05G116700, Gohir.A12G212800, Gohir.D13G075400, Gohir.D06G184500, Gohir.A07G063100, Gohir.D02G236800, Gohir.D06G176200, Gohir.A06G035600

RNA processing > ribonuclease activities (49):
Gohir.A01G067100, Gohir.A01G109300, Gohir.A01G175400, Gohir.A01G216800, Gohir.A03G015000, Gohir.A03G065200, Gohir.A04G126600, Gohir.A05G099200, Gohir.A05G184000, Gohir.A05G299133, Gohir.A07G005500, Gohir.A07G085400, Gohir.A07G102600, Gohir.A07G108950, Gohir.A08G046700, Gohir.A10G067100, Gohir.A10G195600, Gohir.A11G054400, Gohir.A11G104700, Gohir.A11G108400, Gohir.A11G136400, Gohir.A12G083400, Gohir.D01G038600, Gohir.D01G054332, Gohir.D01G096100,
Gohir.D01G114625, Gohir.D01G166400, Gohir.D01G205600, Gohir.D03G022151, Gohir.D03G091500, Gohir.D04G171500, Gohir.D05G099100, Gohir.D05G186750, Gohir.D05G298900, Gohir.D07G001000, Gohir.D07G006500, Gohir.D07G090800, Gohir.D07G106600, Gohir.D07G112700, Gohir.D08G057200, Gohir.D10G068200, Gohir.D10G202500, Gohir.D11G057900, Gohir.D11G109500, Gohir.D11G112900, Gohir.D11G142700, Gohir.D11G155700, Gohir.D12G091100, Gohir.D12G092700

RNA processing > RNA chaperone activities (22):
- Gohir.D06G043100
- Gohir.A05G232800
- Gohir.D10G119600
- Gohir.D05G049600
- Gohir.A01G003100
- Gohir.D07G027300
- Gohir.A12G059100
- Gohir.D01G144201
- Gohir.D01G156900
- Gohir.D01G157000
- Gohir.D11G182000
- Gohir.A05G048100
- Gohir.A01G165700
- Gohir.A11G174600
- Gohir.D02G225400
- Gohir.D05G235200
- Gohir.A06G042100
- Gohir.A07G023700
- Gohir.D12G059500
- Gohir.A03G204101
- Gohir.A01G165500
- Gohir.D10G209000

RNA processing > mRNA sequestration (114):
Gohir.D07G015700, Gohir.D07G128800, Gohir.A07G170401, Gohir.A11G039100, Gohir.A03G004300, Gohir.D07G158400, Gohir.D06G077600, Gohir.D03G111200, Gohir.A11G133400, Gohir.A12G196150, Gohir.A10G237400, Gohir.D08G013200, Gohir.A13G014900, Gohir.D10G159900, Gohir.A09G009000, Gohir.A10G056100, Gohir.D13G082900, Gohir.D11G036800, Gohir.A08G002500, Gohir.A13G039100, Gohir.D05G029200, Gohir.D10G058000, Gohir.D07G108300, Gohir.A06G162900, Gohir.A12G025500,
Gohir.D01G066200, Gohir.A05G138900, Gohir.A08G028200, Gohir.A03G070500, Gohir.A05G044600, Gohir.D08G057900, Gohir.A07G016000, Gohir.A07G123900, Gohir.A13G083000, Gohir.D09G089933, Gohir.A05G087900, Gohir.D01G017800, Gohir.D11G139500, Gohir.D13G143300, Gohir.A03G191900, Gohir.D07G203932, Gohir.A12G194700, Gohir.D05G089000, Gohir.A09G089866, Gohir.D09G035801, Gohir.A10G013600, Gohir.D08G039000, Gohir.D11G042400, Gohir.D08G024100, Gohir.A05G200300,
Gohir.D05G141100, Gohir.D12G186200, Gohir.A01G019300, Gohir.D01G017900, Gohir.D09G089966, Gohir.A01G019200, Gohir.A08G244200, Gohir.A08G013600, Gohir.D03G096900, Gohir.A07G022172, Gohir.D13G016100, Gohir.A13G194500, Gohir.D01G121500, Gohir.A02G043200, Gohir.A11G033400, Gohir.D05G203600, Gohir.D07G023700, Gohir.A07G009400, Gohir.A07G152200, Gohir.A02G108502, Gohir.A09G089932, Gohir.A06G078500, Gohir.D06G168400, Gohir.D13G200200, Gohir.D02G212800,
Gohir.A08G249600, Gohir.A09G123800, Gohir.A11G139900, Gohir.A01G134150, Gohir.D01G121400, Gohir.A10G107400, Gohir.D10G013500, Gohir.D09G008200, Gohir.A08G047500, Gohir.D12G198800, Gohir.A01G134100, Gohir.A07G104433, Gohir.D07G128000, Gohir.D12G197100, Gohir.A06G193800, Gohir.D05G263300, Gohir.D03G066900, Gohir.A08G019900, Gohir.A07G124500, Gohir.D10G249100, Gohir.D02G048900, Gohir.D08G030400, Gohir.A01G079100, Gohir.A06G016400, Gohir.D06G014600,
Gohir.D08G265100, Gohir.A05G261200, Gohir.D05G046200, Gohir.D09G120600, Gohir.D12G025200, Gohir.A13G138500, Gohir.D13G037600, Gohir.A05G027300, Gohir.D08G270400, Gohir.D06G201600, Gohir.A03G055400, Gohir.D07G009700, Gohir.D11G145900, Gohir.A12G183100

RNA processing > mRNA silencing (73):
Gohir.A01G210920, Gohir.A02G159966, Gohir.A03G074400, Gohir.A03G191300, Gohir.A05G020500, Gohir.A05G049800, Gohir.A05G054300, Gohir.A05G101000, Gohir.A05G133700, Gohir.A05G219100, Gohir.A05G254100, Gohir.A06G032000, Gohir.A06G119600, Gohir.A06G160900, Gohir.A07G133700, Gohir.A08G000080, Gohir.A08G196300, Gohir.A09G091200, Gohir.A09G142700, Gohir.A09G172000, Gohir.A09G180100, Gohir.A09G219800, Gohir.A10G092800, Gohir.A10G117500, Gohir.A10G222401,
Gohir.A11G083300, Gohir.A11G230304, Gohir.A11G322500, Gohir.A12G082500, Gohir.A12G102600, Gohir.A13G037900, Gohir.A13G097600, Gohir.A13G115600, Gohir.A13G139300, Gohir.A13G171600, Gohir.A13G230000, Gohir.D01G199701, Gohir.D02G212200, Gohir.D03G020200, Gohir.D03G100900, Gohir.D05G021600, Gohir.D05G051600, Gohir.D05G056700, Gohir.D05G100800, Gohir.D05G135700, Gohir.D05G221800, Gohir.D05G255700, Gohir.D05G379100, Gohir.D06G031200, Gohir.D06G123900,
Gohir.D06G166900, Gohir.D07G138400, Gohir.D08G008600, Gohir.D08G213400, Gohir.D09G138900, Gohir.D09G167700, Gohir.D09G222000, Gohir.D10G095600, Gohir.D10G149500, Gohir.D10G234700, Gohir.D11G087400, Gohir.D11G087460, Gohir.D11G232800, Gohir.D11G341600, Gohir.D12G105800, Gohir.D12G273700, Gohir.D13G036300, Gohir.D13G102300, Gohir.D13G109200, Gohir.D13G118700, Gohir.D13G144100, Gohir.D13G177400, Gohir.D13G235500
